Organism: Capsicum annuum
Source: MapMan bin assignment (PLAZA 5.0)

Genes assigned to this bin (3):
- CAN.G1610.3
- CAN.G497.47
- CAN.G869.29

MapMan bin: RNA biosynthesis > organelle machinery > RNA polymerase activities > nuclear-encoded organellar RNA polymerase (NEP)
Identifier: 15.6.1.1
Parent bin: RNA biosynthesis > organelle machinery > RNA polymerase activities
